One subsystem of EMBL GEMs Pricia antarctica DSM 23421, a genome-scale metabolic model of Pricia antarctica DSM 23421: 23 reactions and 35 genes.
The model file names no subsystems; reactions are grouped by the subsystem or pathway that their identifiers have in BiGG, VMH, KEGG or MetaCyc, so a group may be only a fragment of its pathway.

1. Alcohol dehydrogenase (ethanol, NADP), EC 1.1.1.1, 1.1.1.184, 1.1.1.2
   Ethanol + NADP+ ⇌ Acetaldehyde + H+ + NADPH  (cytosol)
   Genes: WP_091867947.1

2. Enolase, EC 4.2.1.11
   D-Glycerate 2-phosphate ⇌ H2O + Phosphoenolpyruvate  (cytosol)
   Genes: WP_091866885.1

3. Pyruvate kinase, EC 2.7.1.40
   ADP + H+ + Phosphoenolpyruvate → ATP + Pyruvate  (cytosol)
   Genes: WP_091872674.1 or WP_091872682.1

4. Pyruvate dehydrogenase, EC 2.3.1.12
   CoA + NAD+ + Pyruvate → Acetyl-CoA + CO2 + NADH  (cytosol)
   Genes: (WP_091869351.1 and WP_091872066.1 and WP_091872161.1 and WP_091872165.1) or (WP_091872066.1 and WP_091872161.1 and WP_091872165.1 and WP_091872757.1)

5. Phosphoenolpyruvate synthase, EC 2.7.9.2
   ATP + H2O + Pyruvate → AMP + 2 H+ + Phosphoenolpyruvate + Phosphate  (cytosol)
   Genes: WP_091868464.1

6. Glycine-cleavage complex, EC 1.8.1.4
   NAD+ + Dihydrolipolprotein → H+ + NADH + Lipoylprotein  (cytosol)
   Genes: WP_091869351.1 or WP_091872757.1

7. PEPCK re, EC 4.1.1.32
   GTP + Oxaloacetate → CO2 + GDP + Phosphoenolpyruvate  (cytosol)
   Genes: WP_091865820.1

8. Phosphoglycerate mutase, EC 5.4.2.12
   D-Glycerate 2-phosphate ⇌ 3-Phospho-D-glycerate  (cytosol)
   Genes: WP_091866615.1 or WP_091868348.1 or WP_091869271.1

9. Phosphoglycerate kinase, EC 2.7.2.3
   3-Phospho-D-glycerate + ATP ⇌ 3-Phospho-D-glyceroyl phosphate + ADP  (cytosol)
   Genes: WP_091865365.1

10. Glyceraldehyde-3-phosphate dehydrogenase, EC 1.2.1.59
   Glyceraldehyde 3-phosphate + NAD+ + Phosphate ⇌ 3-Phospho-D-glyceroyl phosphate + H+ + NADH  (cytosol)
   Genes: WP_091866037.1 or WP_091870338.1

11. Fructose 6-phosphate aldolase, EC 4.1.2
   D-Fructose 6-phosphate ⇌ Dihydroxyacetone + Glyceraldehyde 3-phosphate  (cytosol)

12. Fructose-bisphosphate aldolase, EC 4.1.2.13
   D-Fructose 1,6-bisphosphate ⇌ Dihydroxyacetone phosphate + Glyceraldehyde 3-phosphate  (cytosol)
   Genes: WP_091868352.1 or WP_091871735.1 or WP_091873449.1

13. Triose-phosphate isomerase, EC 5.3.1.1
   Dihydroxyacetone phosphate ⇌ Glyceraldehyde 3-phosphate  (cytosol)
   Genes: WP_091865365.1 or WP_091869021.1

14. Fructose-bisphosphatase, EC 3.1.3.11
   D-Fructose 1,6-bisphosphate + H2O → D-Fructose 6-phosphate + Phosphate  (cytosol)
   Genes: WP_091864748.1

15. Phosphofructokinase, EC 2.7.1.11
   ATP + D-Fructose 6-phosphate → ADP + D-Fructose 1,6-bisphosphate + H+  (cytosol)
   Genes: WP_091868350.1 or WP_091870334.1

16. Glucose-6-phosphate isomerase, EC 5.3.1.9
   D-Glucose 6-phosphate ⇌ D-Fructose 6-phosphate  (cytosol)
   Genes: WP_091868018.1

17. Glucose-6-phosphate phosphatase, EC 3.1.3.9
   D-Glucose 6-phosphate + H2O → D-Glucose + Phosphate  (cytosol)
   Genes: WP_091873487.1

18. Hexokinase (D-glucose:ATP), EC 2.7.1.2
   ATP + D-Glucose → ADP + D-Glucose 6-phosphate + H+  (cytosol)
   Genes: WP_091868354.1 or WP_091868414.1

19. 1,4-alpha-glucan branching enzyme (glycogen -> bglycogen), EC 2.4.1.18
   Glycogen → Branching glycogen  (cytosol)
   Genes: WP_091869179.1

20. Glycogen debranching enzyme (bglycogen -> glycogen), EC 2.4.1.18
   Branching glycogen → Glycogen  (cytosol)

21. Glycogen phosphorylase
   Glycogen + Phosphate → D-Glucose 1-phosphate  (cytosol)
   Genes: WP_091868817.1 or WP_091869179.1 or WP_091871896.1 or WP_091873129.1

22. Glucose-1-phosphate adenylyltransferase, EC 2.7.7.27
   ATP + D-Glucose 1-phosphate + H+ → ADPglucose + Diphosphate  (cytosol)

23. Glycogen synthase (ADPGlc), EC 2.4.1.21
   ADPglucose → ADP + Glycogen + H+  (cytosol)
   Genes: WP_091864815.1 or WP_091866883.1 or WP_091870366.1

Subsystem: Glycolysis / Gluconeogenesis